Valine, leucine and isoleucine biosynthesis - Porphyromonas gingivalis TDC60
KEGG pathway pgt00290
Organism: Porphyromonas gingivalis TDC60 (Prokaryotes > Bacteria > Bacteroidota > Porphyromonas)
Genes are placed on KEGG's reference pathway by orthology. The organism may not use every step.
Class: Metabolism > Amino acid metabolism

## Reactions
3-Methyl-2-oxobutanoic acid => L-Valine. L-Valine + 2-Oxoglutarate <=> 3-Methyl-2-oxobutanoic acid + L-Glutamate (R01214, EC 2.6.1.42). Catalysed by branched-chain amino acid aminotransferase: ilvE (PGTDC60_2190).
(S)-3-Methyl-2-oxopentanoic acid => L-Isoleucine. L-Isoleucine + 2-Oxoglutarate <=> (S)-3-Methyl-2-oxopentanoic acid + L-Glutamate (R02199, EC 2.6.1.42). Catalysed by branched-chain amino acid aminotransferase: ilvE.
L-Leucine <=> 4-Methyl-2-oxopentanoate. L-Leucine + 2-Oxoglutarate <=> 4-Methyl-2-oxopentanoate + L-Glutamate (R01090, EC 2.6.1.42). Catalysed by branched-chain amino acid aminotransferase: ilvE.
